# Flagellar assembly - Pedobacter mucosus
KEGG pathway pmuo02040
Organism: Pedobacter mucosus (Prokaryotes > Bacteria > Bacteroidota > Pedobacter)
Genes are placed on KEGG's reference pathway by orthology. The organism may not use every step.
Class: Cellular Processes > Cell motility

[Genes]
  LOK61_07830: OmpA family protein [K02557]
  LOK61_15225: OmpA family protein [K02557]
  LOK61_09925: RNA polymerase sigma factor RpoD/SigA [K03086]
  rpoN (LOK61_04915): RNA polymerase factor sigma-54 [K03092]
